Gluconeogenesis in Micrococcus luteus NCTC 2665

Genome GCF_000023205.1 (Actinomycetota); 2 of 6 orthologous groups present.

- PckG, Phosphoenolpyruvate carboxykinase, GTP-dependent (COG1274; EC 4.1.1.32): MLUT_RS13240 (WP_010079483.1, 614 aa)
- SuhB, Archaeal fructose-1,6-bisphosphatase (COG0483; EC 3.1.3.11): MLUT_RS13745 (WP_010079390.1, 301 aa), MLUT_RS14520 (WP_012750769.1, 305 aa), MLUT_RS15365 (WP_010079064.1, 279 aa)
Not found in this genome: PpsA (COG0574), PckA (COG1866), Fbp (COG0158), FbpC (COG3855)
